# Chromatin organisation > post-translational histone modification > histone lysine methylation > JmjC group histone demethylase activities > histone demethylase (KDM5)

Organism: Triticum aestivum
Source: MapMan bin assignment (PLAZA 5.0)

Genes assigned to this bin (3):
- LOC123161019 (lysine-specific demethylase 5B)
- LOC123165398 (lysine-specific demethylase 5B)
- LOC123149931 (lysine-specific demethylase 5B)

Identifier: 12.3.3.8.2
Parent bin: Chromatin organisation > post-translational histone modification > histone lysine methylation > JmjC group histone demethylase activities
